One subsystem of EMBL GEMs Kriegella aquimaris DSM 19886, a genome-scale metabolic model of Kriegella aquimaris DSM 19886: 16 reactions and 27 genes.
The model file names no subsystems; reactions are grouped by the subsystem or pathway that their identifiers have in BiGG, VMH, KEGG or MetaCyc, so a group may be only a fragment of its pathway.

reaction | equation | compartment | EC | gene rule | PMID
Calcium transport via ABC system | ATP [cytosol] + H2O [cytosol] + Calcium [extracellular space] => ADP [cytosol] + Calcium [cytosol] + H+ [cytosol] + Phosphate [cytosol] | several | 3.6.3.8 | WP_089890604.1 | -
Cytochrome c oxidase, synechocystis (2 protons) | 4 H+ [cytosol] + 0.5 O2 [periplasm] + 2 Ferrocytochrome c6 [periplasm] => 2 H+ [periplasm] + H2O [periplasm] + 2 Ferricytochrome c6 [periplasm] | several | - | WP_089892077.1 and WP_089892079.1 and WP_089892143.1 | -
Glucose dehydrogenase (ubiquinone-8 as acceptor) | Ubiquinone-8 [cytosol] + D-Glucose [extracellular space] + H2O [extracellular space] => Ubiquinol-8 [cytosol] + D-Gluconate [extracellular space] + H+ [extracellular space] | several | - | WP_089890028.1 | -
Glucose dehydrogenase (ubiquinone-8 as acceptor) (periplasm) | Ubiquinone-8 [cytosol] + D-Glucose [periplasm] + H2O [periplasm] => Ubiquinol-8 [cytosol] + D-Gluconate [periplasm] + H+ [periplasm] | several | - | WP_089885338.1 or WP_089890028.1 or WP_089895413.1 or WP_089895542.1 | -
L-Lactate dehydrogenase (ubiquinone) | L-Lactate + Ubiquinone-8 => Pyruvate + Ubiquinol-8 | cytosol | 1.1.2.3 | WP_089888660.1 or WP_089891983.1 | -
L-Lactate dehydrogenase (menaquinone) | L-Lactate + Menaquinone 8 => Menaquinol 8 + Pyruvate | cytosol | 1.1.2.3 | WP_089888660.1 or WP_089891983.1 | -
NADH dehydrogenase (menaquinone-8 & 0 protons) | H+ + Menaquinone 8 + NADH => Menaquinol 8 + NAD+ | cytosol | - | WP_089892484.1 or WP_089894353.1 | -
NADH dehydrogenase (ubiquinone-8 ) | H+ + NADH + Ubiquinone-8 => NAD+ + Ubiquinol-8 | cytosol | - | WP_089892484.1 or WP_089894353.1 | -
NADH dehydrogenase (demethylmenaquinone-8 & 0 protons) | 2-Demethylmenaquinone 8 + H+ + NADH => 2-Demethylmenaquinol 8 + NAD+ | cytosol | - | WP_089892484.1 or WP_089894353.1 | -
NADPH Quinone Reductase (Ubiquinone-8) | H+ + NADPH + Ubiquinone-8 => NADP+ + Ubiquinol-8 | cytosol | - | WP_089892608.1 | -
NAD transhydrogenase | NAD+ + NADPH => NADH + NADP+ | cytosol | 1.6.1.3 | WP_089893179.1 or (WP_089892221.1 and WP_089892227.1) or (WP_089892221.1 and WP_089892224.1 and WP_089892227.1) | -
Nitrite Reductase (NADH) | 5 H+ + 3 NADH + Nitrite => 2 H2O + 3 NAD+ + Ammonium | cytosol | 1.7.1.4 | WP_089888734.1 and WP_089888737.1 | -
QRr | H+ + NADPH + Ubiquinone => NADP+ + Ubiquinol | cytosol | - | WP_089892336.1 | -
NAD(P) transhydrogenase | NADH [cytosol] + NADP+ [cytosol] + 2 H+ [extracellular space] => 2 H+ [cytosol] + NAD+ [cytosol] + NADPH [cytosol] | several | 1.6.1.1 | WP_089892221.1 and WP_089892227.1 | -
NAD(P) transhydrogenase (periplasm) | NADH [cytosol] + NADP+ [cytosol] + 2 H+ [periplasm] => 2 H+ [cytosol] + NAD+ [cytosol] + NADPH [cytosol] | several | 1.6.1.1 | WP_089892221.1 and WP_089892227.1 | -
Thioredoxin reductase (NADPH) | H+ + NADPH + Oxidized thioredoxin => NADP+ + Reduced thioredoxin | cytosol | 1.8.1.9 | WP_089884358.1 or WP_089886789.1 or WP_089888022.1 or WP_089888493.1 or WP_089890687.1 or WP_089894645.1 or (WP_089888022.1 and WP_089891839.1) or (WP_089888022.1 and WP_089894645.1) | -

Subsystem: Oxidative Phosphorylation